phaeogem Halopteris paniculata: arachidonate biosynthesis V (8-detaturase, mammals)
Organism: Halopteris paniculata
4 reactions and 13 genes.

- malonyl-CoA + linoleoyl-CoA + H+ → (11Z,14Z)-3-oxoicosadienoyl-CoA + CO2 + coenzyme A in the cytosol. RXN-16094, encoded by (H_paniculata_contig9052_16893_1) or (H_paniculata_contig120_1283_1) or (H_paniculata_contig12786_1747_1) or (H_paniculata_contig1787_4280_1) or (H_paniculata_contig5598_13114_1) or (H_paniculata_contig5877_13493_1).
- (11Z,14Z)-3-oxoicosadienoyl-CoA + NADPH + H+ → (3R,11Z,14Z)-3-hydroxyicosadienoyl-CoA + NADP+ in the cytosol. RXN-16095, encoded by (H_paniculata_contig1041_276_1) or (H_paniculata_contig2915_7950_1) or (H_paniculata_contig10109_96_1).
- (3R,11Z,14Z)-3-hydroxyicosadienoyl-CoA → (2E,11Z,14Z)-icosatrienoyl-CoA + H2O in the cytosol. RXN-16096, encoded by H_paniculata_contig146_2758_1.
- (2E,11Z,14Z)-icosatrienoyl-CoA + NADPH + H+ → (11Z,14Z)-icosadienoyl-CoA + NADP+ in the cytosol. RXN-16097, encoded by (H_paniculata_contig6117_13822_1) or (H_paniculata_contig12227_1418_1 and H_paniculata_contig12828_1777_1).